Organism: Erigeron canadensis
Source: MapMan bin assignment (PLAZA 5.0)

Genes assigned to this bin (1):
- ECA236G4940

MapMan bin: Amino acid metabolism > degradation > lysine > D-2-hydroxyglutarate synthase
Identifier: 4.2.4.3
Parent bin: Amino acid metabolism > degradation > lysine
